Organism: Caballeronia pedi. Proteins placed by automatic annotation (unreviewed entries).

Member: long-chain-acyl-CoA dehydrogenase (EC 1.3.8.8); medium-chain acyl-CoA dehydrogenase (EC 1.3.8.7). Genes: AWB80_07138 (A0A158DM85)
  a long-chain 2,3-saturated fatty acyl-CoA + oxidized [electron-transfer flavoprotein] + H(+) = a long-chain (2E)-enoyl-CoA + reduced [electron-transfer flavoprotein] [RHEA:17721]
  a medium-chain 2,3-saturated fatty acyl-CoA + oxidized [electron-transfer flavoprotein] + H(+) = a medium-chain (2E)-enoyl-CoA + reduced [electron-transfer flavoprotein] [RHEA:14477]
Member: 3-hydroxyacyl-CoA dehydrogenase (EC 1.1.1.35). Genes: AWB80_00183 (A0A157Z3T3), AWB80_03703 (A0A158BKR8), AWB80_05632 (A0A158CR88)
  a (3S)-3-hydroxyacyl-CoA + NAD(+) = a 3-oxoacyl-CoA + NADH + H(+) [RHEA:22432]

Pathway: fatty acid beta-oxidation (lipid metabolism) in Caballeronia pedi.
